# Amino sugar and nucleotide sugar metabolism - Eubacterium ventriosum
KEGG pathway evn00520
Organism: Eubacterium ventriosum (Prokaryotes > Bacteria > Clostridia > Eubacterium)
The steps and any description are KEGG's general ones. This genome's genes are matched to them by orthology.
Class: Metabolism > Glycan biosynthesis and metabolism

## UDP-MurNAc biosynthesis, Fru-6P => UDP-MurNAc (module M00995, complete in this genome)
1) D-Fructose 6-phosphate => D-Glucosamine 6-phosphate. L-Glutamine + D-Fructose 6-phosphate <=> L-Glutamate + D-Glucosamine 6-phosphate (R00768, EC 2.6.1.16). Catalysed by glutamine---fructose-6-phosphate transaminase (isomerizing): glmS (NQ558_07535).
2) D-Glucosamine 6-phosphate <=> alpha-D-Glucosamine 1-phosphate. alpha-D-Glucosamine 1-phosphate <=> D-Glucosamine 6-phosphate (R02060, EC 5.4.2.10). Catalysed by phosphoglucosamine mutase: glmM (NQ558_11835).
3) alpha-D-Glucosamine 1-phosphate => N-Acetyl-alpha-D-glucosamine 1-phosphate. Acetyl-CoA + alpha-D-Glucosamine 1-phosphate <=> CoA + N-Acetyl-alpha-D-glucosamine 1-phosphate (R05332, EC 2.3.1.157). Catalysed by bifunctional UDP-N-acetylglucosamine pyrophosphorylase / glucosamine-1-phosphate N-acetyltransferase: NQ558_07540.
4) N-Acetyl-alpha-D-glucosamine 1-phosphate => UDP-N-acetyl-alpha-D-glucosamine. UTP + N-Acetyl-alpha-D-glucosamine 1-phosphate <=> Diphosphate + UDP-N-acetyl-alpha-D-glucosamine (R00416, EC 2.7.7.23). Catalysed by bifunctional UDP-N-acetylglucosamine pyrophosphorylase / glucosamine-1-phosphate N-acetyltransferase: NQ558_07540.
5) UDP-N-acetyl-alpha-D-glucosamine => UDP-N-acetyl-3-(1-carboxyvinyl)-D-glucosamine. Phosphoenolpyruvate + UDP-N-acetyl-alpha-D-glucosamine <=> UDP-N-acetyl-3-(1-carboxyvinyl)-D-glucosamine + Orthophosphate (R00660, EC 2.5.1.7). Catalysed by UDP-N-acetylglucosamine 1-carboxyvinyltransferase: NQ558_05530.
6) UDP-N-acetyl-3-(1-carboxyvinyl)-D-glucosamine => UDP-N-acetylmuramate. UDP-N-acetylmuramate + NAD+ <=> UDP-N-acetyl-3-(1-carboxyvinyl)-D-glucosamine + NADH + H+ (R03191, EC 1.3.1.98). Catalysed by UDP-N-acetylmuramate dehydrogenase: murB (NQ558_05355). Alternatively: UDP-N-acetylmuramate + NADP+ <=> UDP-N-acetyl-3-(1-carboxyvinyl)-D-glucosamine + NADPH + H+ (R03192, EC 1.3.1.98). Catalysed by UDP-N-acetylmuramate dehydrogenase: murB.

## UDP-Galf biosynthesis, UDP-Glc => UDP-Galf (module M01004, complete in this genome)
1) UDP-glucose <=> UDP-alpha-D-galactose (R00291, EC 5.1.3.2). Catalysed by UDP-glucose 4-epimerase: galE (NQ558_00890).
2) UDP-alpha-D-galactose <=> UDP-alpha-D-galactofuranose (R00505, EC 5.4.99.9). Catalysed by UDP-galactopyranose mutase: glf (NQ558_01285).

## UDP-Glc biosynthesis, Glc => UDP-Glc (module M00549, partly present)
1) alpha-D-Glucose => alpha-D-Glucose 6-phosphate. ATP + alpha-D-Glucose <=> ADP + alpha-D-Glucose 6-phosphate (R01786, EC 2.7.1.2). Catalysed by glucokinase: NQ558_05350.
2) alpha-D-Glucose 6-phosphate <=> D-Glucose 1-phosphate. D-Glucose 1-phosphate <=> alpha-D-Glucose 6-phosphate (R00959, EC 5.4.2.2). Catalysed by phosphoglucomutase: NQ558_05570.
3) D-Glucose 1-phosphate <=> UDP-glucose. Reaction R00289. No gene is listed for this step.

## Further reactions
- D-Fructose 6-phosphate <=> D-Mannose 6-phosphate. D-Mannose 6-phosphate <=> D-Fructose 6-phosphate (R00772, EC 5.3.1.8). Catalysed by mannose-6-phosphate isomerase: manA (NQ558_02060).
- alpha-D-Galactose 1-phosphate <=> UDP-alpha-D-galactose. UDP-glucose + alpha-D-Galactose 1-phosphate <=> D-Glucose 1-phosphate + UDP-alpha-D-galactose (R00955, EC 2.7.7.12). Catalysed by UDPglucose--hexose-1-phosphate uridylyltransferase: galT (NQ558_00390).
- D-Glucosamine 6-phosphate => D-Fructose 6-phosphate. D-Glucosamine 6-phosphate + H2O <=> D-Fructose 6-phosphate + Ammonia (R00765, EC 3.5.99.6). Catalysed by glucosamine-6-phosphate deaminase: nagB (NQ558_01020), nagB (NQ558_10530).
- N-Acetyl-D-glucosamine 6-phosphate => D-Glucosamine 6-phosphate. N-Acetyl-D-glucosamine 6-phosphate + H2O <=> D-Glucosamine 6-phosphate + Acetate (R02059, EC 3.5.1.25). Catalysed by N-acetylglucosamine-6-phosphate deacetylase: nagA (NQ558_10525).
- N-Acetyl-D-glucosamine => N-Acetyl-D-glucosamine 6-phosphate. Protein N(pi)-phospho-L-histidine + N-Acetyl-D-glucosamine <=> Protein histidine + N-Acetyl-D-glucosamine 6-phosphate (R05199, EC 2.7.1.193). Catalysed by N-acetylglucosamine PTS system EIICBA or EIICB component: nagE (NQ558_10540).
- alpha-D-Glucose 6-phosphate <=> beta-D-Fructose 6-phosphate (R02740, EC 5.3.1.9). Catalysed by glucose-6-phosphate isomerase: NQ558_02690.
- alpha-D-Glucose 6-phosphate <=> D-Fructose 6-phosphate (R13199, EC 5.3.1.9). Catalysed by glucose-6-phosphate isomerase: NQ558_02690.
- D-Glucose 1-phosphate <=> ADP-glucose. ATP + D-Glucose 1-phosphate <=> Diphosphate + ADP-glucose (R00948, EC 2.7.7.27). Catalysed by glucose-1-phosphate adenylyltransferase: glgD (NQ558_01305), NQ558_01310.
- UDP-L-arabinose <=> UDP-L-arabinofuranose (R09009, EC 5.4.99.9). Catalysed by UDP-galactopyranose mutase: glf.
- D-Fructose => D-Fructose 6-phosphate. ATP + D-Fructose <=> ADP + D-Fructose 6-phosphate (R00760, EC 2.7.1.4). Catalysed by fructokinase: NQ558_02500.
- D-Glucose => alpha-D-Glucose 6-phosphate. Protein N(pi)-phospho-L-histidine + D-Glucose <=> Protein histidine + alpha-D-Glucose 6-phosphate (R02738, EC 2.7.1.199). Catalysed by glucose PTS system EIICBA or EIICB component: NQ558_07210.

## Modules complete in this genome
- UDP-Gal biosynthesis, Gal => UDP-Gal (M00554)
- UDP-GlcNAc biosynthesis, prokaryotes, Fru-6P => UDP-GlcNAc (M00909)
- UDP-MurNAc biosynthesis, Fru-6P => UDP-MurNAc (M00995)
- UDP-Galf biosynthesis, UDP-Glc => UDP-Galf (M01004)
